# Valine, leucine and isoleucine degradation - Methanocaldococcus sp. FS406-22
KEGG pathway mfs00280
Organism: Methanocaldococcus sp. FS406-22 (Prokaryotes > Archaea > Methanobacteriota > Methanocaldococcus)
Derived from the reference map by orthology, which does not show that the pathway is active here.
Only part of this genome's gene assignments is listed here.
Class: Metabolism > Amino acid metabolism

Reactions:
* L-Leucine <=> 4-Methyl-2-oxopentanoate. L-Leucine + 2-Oxoglutarate <=> 4-Methyl-2-oxopentanoate + L-Glutamate (R01090, EC 2.6.1.42). Catalysed by branched-chain amino acid aminotransferase: MFS40622_1623.
* L-Valine <=> 3-Methyl-2-oxobutanoic acid. L-Valine + 2-Oxoglutarate <=> 3-Methyl-2-oxobutanoic acid + L-Glutamate (R01214, EC 2.6.1.42). Catalysed by branched-chain amino acid aminotransferase: MFS40622_1623.
* L-Isoleucine <=> (S)-3-Methyl-2-oxopentanoic acid. L-Isoleucine + 2-Oxoglutarate <=> (S)-3-Methyl-2-oxopentanoic acid + L-Glutamate (R02199, EC 2.6.1.42). Catalysed by branched-chain amino acid aminotransferase: MFS40622_1623.
